Isopentenyl diphosphate biosynthesis via DXP pathway in Paenibacillus piri

Class: Isoprenoid biosynthesis. Proteins placed by automatic annotation (unreviewed entries).

Sub-pathway: isopentenyl diphosphate from 1-deoxy-D-xylulose 5-phosphate
Step 1 of 6: 1-deoxy-D-xylulose-5-phosphate reductoisomerase (EC 1.1.1.267). Genes: dxr (E1757_11890, A0A4R5KQY4)
  2-C-methyl-D-erythritol 4-phosphate + NADP(+) = 1-deoxy-D-xylulose 5-phosphate + NADPH + H(+) [RHEA:13717]
Step 2 of 6: 2-C-methyl-D-erythritol 4-phosphate cytidylyltransferase (EC 2.7.7.60). Genes: ispD (E1757_32375, A0A4R5K8Y6)
  2-C-methyl-D-erythritol 4-phosphate + CTP + H(+) = 4-CDP-2-C-methyl-D-erythritol + diphosphate [RHEA:13429]
Step 3 of 6: 4-(cytidine 5'-diphospho)-2-C-methyl-D-erythritol kinase (EC 2.7.1.148). Genes: ispE (E1757_32215, A0A4R5KC39)
  4-CDP-2-C-methyl-D-erythritol + ATP = 4-CDP-2-C-methyl-D-erythritol 2-phosphate + ADP + H(+) [RHEA:18437]
Step 4 of 6: 2-C-methyl-D-erythritol 2,4-cyclodiphosphate synthase (EC 4.6.1.12). Genes: ispF (E1757_32380, A0A4R5KBQ7)
  4-CDP-2-C-methyl-D-erythritol 2-phosphate = 2-C-methyl-D-erythritol 2,4-cyclic diphosphate + CMP [RHEA:23864]
Step 5 of 6: (E)-4-hydroxy-3-methylbut-2-enyl-diphosphate synthase (flavodoxin) (EC 1.17.7.3). Genes: ispG (E1757_13460, A0A4R5KS10)
  (2E)-4-hydroxy-3-methylbut-2-enyl diphosphate + oxidized [flavodoxin] + H2O + 2 H(+) = 2-C-methyl-D-erythritol 2,4-cyclic diphosphate + reduced [flavodoxin] [RHEA:43604]
Step 6 of 6: 4-hydroxy-3-methylbut-2-enyl diphosphate reductase (EC 1.17.7.4). Genes: ispH (E1757_02370, A0A4R5KZ97)
  isopentenyl diphosphate + 2 oxidized [2Fe-2S]-[ferredoxin] + H2O = (2E)-4-hydroxy-3-methylbut-2-enyl diphosphate + 2 reduced [2Fe-2S]-[ferredoxin] + 2 H(+) [RHEA:24488]
  dimethylallyl diphosphate + 2 oxidized [2Fe-2S]-[ferredoxin] + H2O = (2E)-4-hydroxy-3-methylbut-2-enyl diphosphate + 2 reduced [2Fe-2S]-[ferredoxin] + 2 H(+) [RHEA:24825]
